L-serine biosynthesis in Mediterraneibacter faecis

Class: Amino-acid biosynthesis. Proteins placed by automatic annotation (unreviewed entries).

Sub-pathway: L-serine from 3-phospho-D-glycerate
Step 1 of 3: phosphoglycerate dehydrogenase (EC 1.1.1.95); 2-oxoglutarate reductase (EC 1.1.1.399). Genes: GMD21_04315 (A0A844KDL2)
  (2R)-3-phosphoglycerate + NAD(+) = 3-phosphooxypyruvate + NADH + H(+) [RHEA:12641]
  (R)-2-hydroxyglutarate + NAD(+) = 2-oxoglutarate + NADH + H(+) [RHEA:49612]
Step 2 of 3: phosphoserine transaminase (EC 2.6.1.52). Genes: serC (GMD21_04320, A0A844KD09)
  O-phospho-L-serine + 2-oxoglutarate = 3-phosphooxypyruvate + L-glutamate [RHEA:14329]
  4-(phosphooxy)-L-threonine + 2-oxoglutarate = (R)-3-hydroxy-2-oxo-4-phosphooxybutanoate + L-glutamate [RHEA:16573]
